Organism: Cardamine hirsuta
Source: MapMan bin assignment (PLAZA 5.0)

Subgroup 1 (5):
CARHR097260, CARHR131550, CARHR183120, CARHR197600, CARHR267880

LRR-X families (15):
CARHR024650, CARHR033850, CARHR045310, CARHR063090, CARHR065190, CARHR087990, CARHR136900, CARHR144560, CARHR144880, CARHR183830, CARHR205870, CARHR247310, CARHR267010, CARHR285150, CARHR292520

Subgroup 3 (29):
CARHR008490, CARHR010090, CARHR017840, CARHR018360, CARHR027940, CARHR033550, CARHR056180, CARHR065040, CARHR066050, CARHR069240, CARHR095180, CARHR099900, CARHR104130, CARHR115450, CARHR127150, CARHR158740, CARHR178200, CARHR206210, CARHR226970, CARHR227100, CARHR234120, CARHR236270, CARHR236430, CARHR269410, CARHR275250,
CARHR279690, CARHR279700, CARHR284640, CARHR293250

Subgroup 4 (9):
CARHR034540, CARHR118160, CARHR155700, CARHR155710, CARHR155740, CARHR156270, CARHR175480, CARHR227330, CARHR259810

LRR-XIII families (6):
CARHR030910, CARHR118480, CARHR129840, CARHR205970, CARHR276010, CARHR072020

Subgroup 6 (2):
CARHR106470, CARHR247420

Subgroup 7 (3):
CARHR062140, CARHR187510, CARHR076100

Subgroup 8 (18):
CARHR263410 CARHR247640 CARHR267640 CARHR134150 CARHR112400 CARHR078920 CARHR161120 CARHR030020 CARHR273270 CARHR257300 CARHR114260 CARHR161130 CARHR263480 CARHR275110 CARHR189550 CARHR114300 CARHR154760 CARHR185290

Subgroup 9 (56):
CARHR055320, CARHR055330, CARHR057450, CARHR063730, CARHR063740, CARHR106160, CARHR216010, CARHR227830, CARHR228000, CARHR228070, CARHR228080, CARHR230200, CARHR230210, CARHR230230, CARHR230240, CARHR230270, CARHR230280, CARHR230290, CARHR230300, CARHR230310, CARHR230320, CARHR230330, CARHR230340, CARHR230350, CARHR230390,
CARHR230400, CARHR230450, CARHR230460, CARHR230470, CARHR230480, CARHR230500, CARHR230570, CARHR230590, CARHR230620, CARHR230630, CARHR230640, CARHR230650, CARHR236450, CARHR247910, CARHR250360, CARHR250370, CARHR252350, CARHR252960, CARHR252970, CARHR253020, CARHR254870, CARHR254880, CARHR254910, CARHR254970, CARHR255030,
CARHR255040, CARHR255050, CARHR255070, CARHR255080, CARHR261720, CARHR264010

Subgroup 10 (3):
CARHR169070, CARHR110790, CARHR270640

Subgroup 11 (59):
CARHR236050 CARHR285280 CARHR007200 CARHR285260 CARHR150310 CARHR043300 CARHR016090 CARHR150470 CARHR170070 CARHR170090 CARHR252560 CARHR150350 CARHR113880 CARHR273960 CARHR285270 CARHR250610 CARHR045880 CARHR150410 CARHR273930 CARHR150490 CARHR138890 CARHR211900 CARHR063220 CARHR150240 CARHR210220
CARHR122490 CARHR154910 CARHR273970 CARHR083190 CARHR063200 CARHR236060 CARHR131810 CARHR150270 CARHR194620 CARHR063210 CARHR211910 CARHR279560 CARHR054990 CARHR273940 CARHR165610 CARHR206450 CARHR154890 CARHR250660 CARHR250680 CARHR269200 CARHR122480 CARHR285050 CARHR273950 CARHR163260 CARHR289230
CARHR150340 CARHR267030 CARHR206440 CARHR090330 CARHR059810 CARHR211920 CARHR163740 CARHR236790 CARHR150390

Subgroup 12 (12):
CARHR104720, CARHR290920, CARHR176190, CARHR277630, CARHR241480, CARHR197320, CARHR051810, CARHR146480, CARHR238410, CARHR203010, CARHR184630, CARHR033720

Subgroup 13 (5):
CARHR018990, CARHR026090, CARHR059020, CARHR062990, CARHR214450

Subgroup 14 (6):
CARHR075090, CARHR042090, CARHR184800, CARHR097600, CARHR167300, CARHR127600

Subgroup 15 (16):
CARHR100720, CARHR213940, CARHR100690, CARHR240690, CARHR061500, CARHR042400, CARHR242300, CARHR109070, CARHR023960, CARHR010790, CARHR100490, CARHR094220, CARHR100680, CARHR039260, CARHR063620, CARHR025760

Subgroup 16 (2):
CARHR011240, CARHR143400

G-Lectin families (38):
CARHR011520, CARHR011550, CARHR011580, CARHR011590, CARHR011660, CARHR011670, CARHR033770, CARHR050770, CARHR050860, CARHR050950, CARHR050960, CARHR050970, CARHR050980, CARHR051090, CARHR051100, CARHR051120, CARHR051140, CARHR051160, CARHR051210, CARHR051230, CARHR051240, CARHR055150, CARHR136980, CARHR175850, CARHR179000,
CARHR189510, CARHR192780, CARHR215810, CARHR217390, CARHR227980, CARHR227990, CARHR234950, CARHR240210, CARHR248430, CARHR251680, CARHR252920, CARHR254380, CARHR254390

Subgroup 18 (27):
CARHR280910, CARHR293090, CARHR073440, CARHR157870, CARHR116570, CARHR021670, CARHR016620, CARHR239000, CARHR211280, CARHR062740, CARHR062770, CARHR146970, CARHR059110, CARHR021690, CARHR016630, CARHR073450, CARHR256500, CARHR057010, CARHR004290, CARHR021680, CARHR016610, CARHR018530, CARHR239010, CARHR019980, CARHR016640,
CARHR016600, CARHR016730

Subgroup 19 (4):
CARHR084230, CARHR133930, CARHR166030, CARHR169820

Subgroup 20 (5):
CARHR063370 CARHR138710 CARHR214320 CARHR225000 CARHR225010

URK families (4):
CARHR039770 CARHR094700 CARHR142200 CARHR191480

Subgroup 22 (43):
CARHR011070, CARHR026170, CARHR038110, CARHR040660, CARHR046720, CARHR058940, CARHR060090, CARHR061190, CARHR065400, CARHR076900, CARHR082980, CARHR093190, CARHR095780, CARHR103940, CARHR105670, CARHR118880, CARHR119390, CARHR125590, CARHR130860, CARHR137330, CARHR143740, CARHR152390, CARHR159590, CARHR161370, CARHR168150,
CARHR180950, CARHR189490, CARHR192120, CARHR196630, CARHR203290, CARHR208100, CARHR217410, CARHR227500, CARHR231130, CARHR239140, CARHR242570, CARHR245640, CARHR266360, CARHR272110, CARHR275340, CARHR280340, CARHR280430, CARHR292940

Subgroup 23 (41):
CARHR004080, CARHR008640, CARHR014370, CARHR016740, CARHR018720, CARHR049530, CARHR060540, CARHR066730, CARHR073230, CARHR075470, CARHR081160, CARHR081170, CARHR098600, CARHR101050, CARHR107970, CARHR117690, CARHR117710, CARHR124540, CARHR129220, CARHR148940, CARHR155550, CARHR155570, CARHR169030, CARHR169150, CARHR170170,
CARHR201310, CARHR209570, CARHR212200, CARHR221330, CARHR225830, CARHR230110, CARHR231870, CARHR239080, CARHR244110, CARHR258440, CARHR258690, CARHR261440, CARHR272890, CARHR281010, CARHR291690, CARHR294190

MLK families (4):
CARHR240130 CARHR272940 CARHR046660 CARHR135980

Subgroup 25 (3):
CARHR044810, CARHR088430, CARHR270540

Receptor-like (1):
CARHR083050

Receptor-like (3):
CARHR104950 CARHR248410 CARHR272880

Receptor-like (10):
CARHR194510, CARHR250920, CARHR092740, CARHR054790, CARHR242920, CARHR009410, CARHR169530, CARHR248990, CARHR124450, CARHR000820

Receptor-like (14):
CARHR202770 CARHR214970 CARHR194110 CARHR070770 CARHR021950 CARHR109450 CARHR277850 CARHR079460 CARHR107010 CARHR271430 CARHR279510 CARHR243310 CARHR216690 CARHR058430

RLCK-VII receptor-like families (43):
CARHR007360 CARHR007680 CARHR014810 CARHR021110 CARHR024330 CARHR024940 CARHR050460 CARHR062860 CARHR065480 CARHR067770 CARHR069910 CARHR069920 CARHR076820 CARHR081660 CARHR084280 CARHR096290 CARHR101140 CARHR103580 CARHR104010 CARHR115130 CARHR121610 CARHR122100 CARHR122110 CARHR133880 CARHR134500
CARHR145240 CARHR148100 CARHR165470 CARHR174330 CARHR194410 CARHR196730 CARHR198240 CARHR200310 CARHR210530 CARHR211080 CARHR212380 CARHR217710 CARHR218660 CARHR224380 CARHR243940 CARHR270100 CARHR286640 CARHR293520

RLCK-VIII receptor-like families (10):
CARHR006380, CARHR037840, CARHR092730, CARHR121170, CARHR124230, CARHR137090, CARHR138300, CARHR142420, CARHR169730, CARHR172560

RLCK-IX receptor-like families (22):
CARHR117680, CARHR270790, CARHR192520, CARHR103930, CARHR256760, CARHR018140, CARHR279480, CARHR157890, CARHR141190, CARHR065680, CARHR232550, CARHR017220, CARHR109860, CARHR187430, CARHR275330, CARHR201130, CARHR217400, CARHR072550, CARHR239120, CARHR095790, CARHR147720, CARHR275320

Subgroup 33 (3):
CARHR140550, CARHR229650, CARHR264360

Receptor-like (4):
CARHR073880, CARHR239900, CARHR202270, CARHR116390

Receptor-like (4):
CARHR140810, CARHR264650, CARHR073600, CARHR232800

Receptor-like (11):
CARHR243550, CARHR000580, CARHR211380, CARHR047870, CARHR083580, CARHR285240, CARHR293390, CARHR248880, CARHR213070, CARHR163930, CARHR175010

Receptor-like (2):
CARHR032620, CARHR256240

Receptor-like (2):
CARHR091000 CARHR042640

Subgroup 39 (7):
CARHR044040, CARHR072640, CARHR087640, CARHR089440, CARHR206350, CARHR228960, CARHR251780

LRR-VI families (13):
CARHR205990, CARHR176130, CARHR145220, CARHR166120, CARHR199130, CARHR225500, CARHR277240, CARHR014830, CARHR077830, CARHR213200, CARHR047920, CARHR272370, CARHR135330

Subgroup 41 (9):
CARHR012750 CARHR048710 CARHR069040 CARHR117920 CARHR166520 CARHR176170 CARHR212240 CARHR244590 CARHR271960

LRR-VIII families (20):
CARHR259000 CARHR045880 CARHR029060 CARHR045890 CARHR105580 CARHR029080 CARHR029110 CARHR259020 CARHR215590 CARHR029070 CARHR163510 CARHR029120 CARHR045870 CARHR089780 CARHR073350 CARHR043660 CARHR007440 CARHR043620 CARHR259030 CARHR212300

Subgroup 43 (4):
CARHR026430, CARHR099740, CARHR144380, CARHR292320

MapMan bin: Protein modification > phosphorylation > TKL protein kinase superfamily
Identifier: 18.4.1
Parent bin: Protein modification > phosphorylation
Child terms with annotated genes: Protein modification > phosphorylation > TKL protein kinase superfamily > protein kinase (LRR-I) (5); Protein modification > phosphorylation > TKL protein kinase superfamily > LRR-X protein kinase families (15); Protein modification > phosphorylation > TKL protein kinase superfamily > protein kinase (LRR-XI) (29); Protein modification > phosphorylation > TKL protein kinase superfamily > protein kinase (LRR-XII) (9); Protein modification > phosphorylation > TKL protein kinase superfamily > LRR-XIII protein kinase families (6); Protein modification > phosphorylation > TKL protein kinase superfamily > protein kinase (LRR-XIV) (2); Protein modification > phosphorylation > TKL protein kinase superfamily > protein kinase (LRR-XV) (3); Protein modification > phosphorylation > TKL protein kinase superfamily > protein kinase (CrlRLK1) (18); Protein modification > phosphorylation > TKL protein kinase superfamily > protein kinase (DUF26) (56); Protein modification > phosphorylation > TKL protein kinase superfamily > protein kinase (Extensin) (3); Protein modification > phosphorylation > TKL protein kinase superfamily > protein kinase (L-lectin) (59); Protein modification > phosphorylation > TKL protein kinase superfamily > protein kinase (LRR-II) (12); Protein modification > phosphorylation > TKL protein kinase superfamily > protein kinase (LRK10-1-like) (5); Protein modification > phosphorylation > TKL protein kinase superfamily > protein kinase (LysM) (6); Protein modification > phosphorylation > TKL protein kinase superfamily > protein kinase (PERK) (16); Protein modification > phosphorylation > TKL protein kinase superfamily > protein kinase (RKF3) (2); Protein modification > phosphorylation > TKL protein kinase superfamily > G-Lectin protein kinase families (38); Protein modification > phosphorylation > TKL protein kinase superfamily > protein kinase (WAK/WAKL) (27); Protein modification > phosphorylation > TKL protein kinase superfamily > protein kinase (Crinkly-like) (4); Protein modification > phosphorylation > TKL protein kinase superfamily > protein kinase (Thaumatin) (5); Protein modification > phosphorylation > TKL protein kinase superfamily > URK kinase families (4); Protein modification > phosphorylation > TKL protein kinase superfamily > protein kinase (LRR-III) (43); Protein modification > phosphorylation > TKL protein kinase superfamily > protein kinase (MAP3K-RAF) (41); Protein modification > phosphorylation > TKL protein kinase superfamily > MLK protein kinase families (4); Protein modification > phosphorylation > TKL protein kinase superfamily > protein kinase (PERK-related) (3); Protein modification > phosphorylation > TKL protein kinase superfamily > receptor-like protein kinase (RLCK-II) (1); Protein modification > phosphorylation > TKL protein kinase superfamily > receptor-like protein kinase (RLCK-IV) (3); Protein modification > phosphorylation > TKL protein kinase superfamily > receptor-like protein kinase (RLCK-V) (10); Protein modification > phosphorylation > TKL protein kinase superfamily > receptor-like protein kinase (RLCK-VI) (14); Protein modification > phosphorylation > TKL protein kinase superfamily > RLCK-VII receptor-like protein kinase families (43); Protein modification > phosphorylation > TKL protein kinase superfamily > RLCK-VIII receptor-like protein kinase families (10); Protein modification > phosphorylation > TKL protein kinase superfamily > RLCK-IX receptor-like protein kinase families (22); Protein modification > phosphorylation > TKL protein kinase superfamily > protein kinase (LRR-IV) (3); Protein modification > phosphorylation > TKL protein kinase superfamily > receptor-like protein kinase (RLCK-X) (4); Protein modification > phosphorylation > TKL protein kinase superfamily > receptor-like protein kinase (RLCK-XI) (4); Protein modification > phosphorylation > TKL protein kinase superfamily > receptor-like protein kinase (RLCK-XII) (11); Protein modification > phosphorylation > TKL protein kinase superfamily > receptor-like protein kinase (RLCK-XIII) (2); Protein modification > phosphorylation > TKL protein kinase superfamily > receptor-like protein kinase (RLCK-XV) (2); Protein modification > phosphorylation > TKL protein kinase superfamily > protein kinase (LRR-V) (7); Protein modification > phosphorylation > TKL protein kinase superfamily > LRR-VI protein kinase families (13); Protein modification > phosphorylation > TKL protein kinase superfamily > protein kinase (LRR-VII) (9); Protein modification > phosphorylation > TKL protein kinase superfamily > LRR-VIII protein kinase families (20); Protein modification > phosphorylation > TKL protein kinase superfamily > protein kinase (LRR-IX) (4)
